# Coenzyme metabolism > coenzyme A biosynthesis > pantothenate kinase

Organism: Erigeron canadensis
Source: MapMan bin assignment (PLAZA 5.0)

Genes assigned to this bin (2):
- ECA232G2073
- ECA233G5639

Identifier: 7.4.2
Parent bin: Coenzyme metabolism > coenzyme A biosynthesis
